# Tryptophan metabolism - Pseudomonas phenolilytica
KEGG pathway pphn00380
Organism: Pseudomonas phenolilytica (Prokaryotes > Bacteria > other Gammaproteobacteria > Pseudomonas)
Derived from the reference map by orthology, which does not show that the pathway is active here.
Class: Metabolism > Amino acid metabolism

Reactions:
* 2-Aminomuconate semialdehyde => 2-Aminomuconate. 2-Aminomuconate semialdehyde + NAD+ + H2O <=> 2-Aminomuconate + H+ + NADH (R03889, EC 1.2.1.32). Catalysed by aminomuconate-semialdehyde/2-hydroxymuconate-6-semialdehyde dehydrogenase: HU825_04985.
* 3-Hydroxyanthranilate => Cinnavalininate. 2 3-Hydroxyanthranilate + 4 Oxygen <=> Cinnavalininate + 2 Superoxide + 2 Hydrogen peroxide + 2 H+ (R02670, EC 1.11.1.6). Catalysed by catalase: katE (HU825_05355), HU825_07955.
* 2-Oxoadipate => Glutaryl-CoA. 2-Oxoadipate + CoA + NAD+ <=> Glutaryl-CoA + CO2 + NADH + H+ (R01933, EC 1.2.1.-). Catalysed by dihydrolipoyl dehydrogenase: lpdA (HU825_13540); 2-oxoglutarate dehydrogenase E2 component (dihydrolipoamide succinyltransferase): odhB (HU825_13535).
* Glutaryl-CoA => Crotonoyl-CoA. Glutaryl-CoA + Electron-transferring flavoprotein <=> Crotonoyl-CoA + Reduced electron-transferring flavoprotein + CO2 (R02488, EC 1.3.8.6). Catalysed by glutaryl-CoA dehydrogenase: HU825_02985.
* Crotonoyl-CoA => (S)-3-Hydroxybutanoyl-CoA. (S)-3-Hydroxybutanoyl-CoA <=> Crotonoyl-CoA + H2O (R03026, EC 4.2.1.17). Catalysed by enoyl-CoA hydratase: HU825_13600, HU825_14675; 3-hydroxyacyl-CoA dehydrogenase / enoyl-CoA hydratase / 3-hydroxybutyryl-CoA epimerase / enoyl-CoA isomerase: fadB (HU825_12965).
* (S)-3-Hydroxybutanoyl-CoA => Acetoacetyl-CoA. (S)-3-Hydroxybutanoyl-CoA + NAD+ <=> Acetoacetyl-CoA + NADH + H+ (R01975, EC 1.1.1.35). Catalysed by 3-hydroxyacyl-CoA dehydrogenase / enoyl-CoA hydratase / 3-hydroxybutyryl-CoA epimerase / enoyl-CoA isomerase: fadB.
* Acetoacetyl-CoA => Acetyl-CoA. 2 Acetyl-CoA <=> CoA + Acetoacetyl-CoA (R00238, EC 2.3.1.9). Catalysed by acetyl-CoA C-acetyltransferase: HU825_12935, HU825_14450, HU825_14470, HU825_14780, HU825_01195.
